Regulon: Traes_5BL_FBC7AF288 targets (part 8 of 10)
Species: Triticum aestivum
Database: PlantRegMap

Genes with the motif in their promoter, continued:
Traes_5BL_9431CAEE4, Traes_5AL_AE2664452, Traes_6AL_515A1E7B3, Traes_5BL_E71D06865, Traes_5DS_F59D340A9, Traes_6AL_761E06A62, Traes_6DL_0F326A0FA, Traes_6DS_6E7BA233C, TRAES3BF004600020CFD_g, Traes_5DL_202C5B429, TRAES3BF114300070CFD_g, Traes_2DL_6AE4FF19F, Traes_2BL_EF510548D, Traes_1AL_70ED29A7F, TRAES3BF044400090CFD_g, Traes_7AL_7637B6705, Traes_5BL_12BD22902, TRAES3BF037500070CFD_g, Traes_5BL_2516390D9, TRAES3BF052700370CFD_g, Traes_4AL_BC16B7AE0, Traes_6DS_315CCC3AB, Traes_2DL_9F9A0D041, Traes_7DS_595098E50, Traes_2DL_9BBA751F1,
Traes_7AS_0C5AE05BA, Traes_1BS_A2CB3D19C, Traes_4AL_7D36AEDC8, Traes_5DL_EFA9C412B, Traes_5DS_CA7EFFF42, TRAES3BF268900050CFD_g, Traes_4BL_5AC40608D, Traes_7AL_06511392B, Traes_4AL_F5F1DD3F0, Traes_2DS_C8CC2F963, Traes_2AL_EEE83EFB2, TRAES3BF066100010CFD_g, Traes_1DL_42AF2107B1, Traes_1AL_A638394BE, Traes_7DL_2959785C3, Traes_1BL_4BC57373A, Traes_6AS_32423383C, Traes_2BL_FC2924B96, Traes_7AL_08B2A7BB2, Traes_7DS_38AA29F7C, Traes_1BL_5FDD3D981, Traes_5BL_A54F2104B, Traes_5DS_3470B5005, Traes_7BL_7BB97CED1, Traes_2AL_F9BC5CCEA,
Traes_5BL_4435914D0, Traes_5DL_C81F2CFD8, Traes_5DL_EE6797852, Traes_7AL_7A5FDDE9C, Traes_5DL_5EF05FA72, TRAES3BF050800380CFD_g, TRAES3BF079800020CFD_g, TRAES3BF113100030CFD_g, Traes_4AL_747A18E53, Traes_7AL_B4081DB55, TRAES3BF092100120CFD_g, Traes_6AS_115900EE0, TRAES3BF024700010CFD_g, Traes_4DL_CB92B5ABB, Traes_4BL_D47A234C9, Traes_2DS_361FA5A12, Traes_4AL_A8F6DFDF9, Traes_5BL_A7F6E5707, Traes_2BL_A0FFC447F, Traes_2AS_2665FACE9, Traes_6AS_00A6CF44E, Traes_7AL_69042D747, Traes_7DS_EEB7F909A, Traes_6AS_1496A7825, Traes_2DL_2704A35AE,
Traes_7DL_801BC1E0F, Traes_6DL_6F7AB4147, Traes_5BL_AEFD946B2, Traes_2AS_28CFE9EB7, TRAES3BF178900010CFD_g, Traes_5DL_2E82098EE1, Traes_6DL_EEB916595, Traes_6AL_B41FCBCBB, Traes_2BS_A22F0E3381, Traes_4BS_829218458, TRAES3BF013900040CFD_g, Traes_6AL_1ACC8FC1B, Traes_2BL_5CF7B7FB3, Traes_6AS_A06E89362, Traes_7BL_2CBA3F098, Traes_4AL_2D499E602, TRAES3BF128500120CFD_g, Traes_6AS_FB1249AB4, Traes_4AS_E54C88DDB, Traes_6AS_808CCDCE1, Traes_5DL_3524E357C, TRAES3BF093200190CFD_g, Traes_7DL_705BA7CDD, EPlTAEG00000009523, Traes_7BL_9A74957CA,
EPlTAEG00000008670, Traes_1BS_B9324E371, Traes_7DS_5A5420706, Traes_4DS_F484B1A35, Traes_6DL_1F3E2EB62, Traes_7AL_F507A9C43, Traes_1BL_AD11A927F, Traes_5BL_87CFD581E, Traes_5DL_4211ABEC3, Traes_2BS_3A775F5F1, Traes_4AS_A795672BE, Traes_2AL_37DC69E9B, Traes_4BS_3ADAEFD0D, EPlTAEG00000001660, Traes_1BL_0FC423766, Traes_3AL_5A3789833, Traes_5DL_5793710EC, Traes_4BL_4CDA94F8D, Traes_7AS_B77C9DE4D, Traes_1AL_4254BE1AF, Traes_1BL_F37E96FFE, Traes_4DS_51F51A043, Traes_4DS_2DD6AA827, Traes_6AL_AB5FBEBF0, Traes_5BS_3D622CF05,
Traes_6BL_102647505, Traes_7AL_80967149B, Traes_4AL_A817C78D7, Traes_5BS_632C617F3, Traes_7DS_EBBBEAB2D, TRAES3BF002600120CFD_g, Traes_7DL_1B17288B8, Traes_2DS_2A52AD557, Traes_1AL_17F456C3A, Traes_4BS_170D314D9, Traes_2DL_53A05E1A8, Traes_5DL_9B03117D6, Traes_4AS_6E7C4CDB41, TRAES3BF117500100CFD_g, TRAES3BF090500040CFD_g, Traes_5DL_E46C0C9B8, Traes_2BL_657939035, Traes_6AS_C06FBD883, Traes_6DL_F9B541E62, Traes_1AL_8C60887D9, TRAES3BF100000030CFD_g, TRAES3BF279600020CFD_g, Traes_6DS_5DBF48560, Traes_5DS_732F1291A, Traes_3AS_EF2EDA54E,
Traes_6DS_07B4BBD87, Traes_2AS_8228ECD84, Traes_6DL_BCE522BB4, Traes_7DL_6D797FC981, Traes_6DS_BCDF8B2A1, Traes_2BL_3C513E536, Traes_1AL_F6DDFA1BD, Traes_7DL_85A6FC0F2, Traes_4DL_21604FA6D, Traes_2DS_F9FDF987E, Traes_1DS_159B4A94E, Traes_4AL_273ACCFFD, Traes_7DS_7A2F06C7C, Traes_5BL_590637F31, Traes_2DS_43C7643F71, TRAES3BF061500010CFD_g, TRAES3BF070900140CFD_g, Traes_4AL_4FB641EB3, Traes_6AS_648C9F64F, Traes_5DS_0357783F4, Traes_2AS_C9478383B, Traes_2DL_C8939F784, Traes_4DL_6B5E74540, Traes_5BL_C10835A41, Traes_2BL_5534E63AB,
Traes_5BL_523BB4276, Traes_2BL_EA1079E40, TRAES3BF076300080CFD_g, Traes_2AL_8C467DFE2, Traes_5DL_3FF985F30, Traes_4BL_16E113547, Traes_4AS_2A6E14AAE, Traes_7BS_FD09F04FA, Traes_4AS_AB1EE500C, Traes_2BL_4611C1667, TRAES3BF025200030CFD_g, Traes_1DS_A53F7087B, Traes_7AL_C8B8676F6, Traes_5DL_3F2DF091A, Traes_4DS_DD567B06C, Traes_5BS_080D408B0, Traes_5BS_B8E210DE3, Traes_2BS_642DC63EC, Traes_2BL_C6263F179, TRAES3BF113400220CFD_g, Traes_6AS_6FE528AD1, Traes_4AL_F8252CB1F, Traes_6DL_9B9465CF5, Traes_1AL_89CDFD092, Traes_5DL_B05388270,
Traes_1BL_B5F230842, Traes_7AL_BAF59418A, Traes_2BL_F75DA7E59, Traes_4AS_091CDD198, Traes_5AS_FD1863030, Traes_4DS_17998FD50, Traes_1BL_9404620B0, Traes_5AL_98F30E713, Traes_5BL_4A0886B4B, TRAES3BF052300040CFD_g, Traes_3AS_FFF8528F5, Traes_2BS_F17F78F681, TRAES3BF042800090CFD_g, Traes_6AL_0984C983E, Traes_4AS_E0F045938, TRAES3BF032200020CFD_g, Traes_2BS_CE129FE6C, TRAES3BF038300010CFD_g, Traes_4DL_11DB5BE38, Traes_5BL_4C91C9D79, Traes_5BL_36E664400, Traes_1AS_180C8DF63, Traes_4BL_FA16F714D1, TRAES3BF099600050CFD_g, Traes_5DL_C48FC795E,
Traes_5DS_5F819007F, Traes_2DS_241343452, Traes_7AL_622057926, Traes_4BS_B2497F675, Traes_5DS_7203420AE, Traes_7AS_F4277987D, Traes_5BL_DD710433A, TRAES3BF050900070CFD_g, Traes_7BL_F01457B0F, Traes_7DS_52F4C5DBD, Traes_4AL_178F2A0DB, Traes_6DL_0A287E82E, Traes_7AL_303869441, Traes_2BL_7D792BF62, Traes_6DL_2A99B8CDC, TRAES3BF084900080CFD_g, EPlTAEG00000008162, Traes_1DS_46885331E, Traes_1BS_B12027C1D, EPlTAEG00000006258, TRAES3BF044000040CFD_TG, Traes_5AL_710DE09C7, TRAES3BF048900120CFD_g, TRAES3BF061500200CFD_g, TRAES3BF083200060CFD_g,
Traes_5AS_4BCA19EEB, TRAES3BF033800060CFD_g, Traes_2BS_EE56B3887, Traes_1AS_2DC7C06F6, Traes_2DL_7FE3DC546, Traes_2AS_0D223C483, TRAES3BF106700020CFD_g, Traes_4DL_6647E014F, TRAES3BF032900030CFD_g, Traes_3DS_1416E661F, Traes_3B_9CC748276, TRAES3BF146700080CFD_g, Traes_7DS_05EFC1E23, Traes_1DL_1C7EC8358, Traes_2AL_4EB7858AB, Traes_5BL_18A639AE9, TRAES3BF118700090CFD_g, Traes_6AS_B24138E62, Traes_5BL_D94855BE0, Traes_6DL_6AEB2A3DF, TRAES3BF077300120CFD_g, Traes_5DS_094A03C13, TRAES3BF108200030CFD_g, TRAES3BF040500090CFD_g, TRAES3BF135900010CFD_g,
Traes_5BL_2B5F91E4B, Traes_2DS_08D6F2B5C, Traes_5BL_F0528FEF9, Traes_6DS_7469142ED, Traes_4BL_84545B3BC, Traes_6AS_88F0CBEC0, Traes_2BS_846061CD2, TRAES3BF085800080CFD_g, Traes_7AL_82AF58D4C, Traes_2BL_FC8887901, Traes_2BS_7460A0EA9, TRAES3BF186900040CFD_g, TRAES3BF068600060CFD_g, Traes_6AS_999DF6AE7, Traes_6DL_17A9E24AA, Traes_2DL_DC16D0749, Traes_2AL_104945FD6, Traes_6DS_FBB487C2F, Traes_6DL_1A0ACFDF0, Traes_2AL_66220D19D, Traes_2AL_CCB90DCFE, TRAES3BF059600010CFD_g, Traes_1AL_8714A6D32, Traes_7DS_BD1770FB1, Traes_4AL_4EBA3F323,
TRAES3BF071100110CFD_g, TRAES3BF136800090CFD_g, Traes_4AL_6411D2E1F, Traes_2AL_590A9CD7A, Traes_4BL_AB8D36BF4, Traes_5AL_34F87C6CD, Traes_2DL_C23224FEE, Traes_7DL_10B369F35, Traes_1AS_E4E2AFB65, TRAES3BF026500170CFD_g, Traes_4DS_F6E054EC4, Traes_7DL_91AD055BC, TRAES3BF079300010CFD_g, Traes_5BL_0E30008D3, Traes_2AL_CC6133527, Traes_5DL_E0456129E, Traes_1AL_1DD0385D1, Traes_5BL_C658A2FE7, Traes_3B_BED905C12, Traes_2BS_39397CD03, EPlTAEG00000006289, Traes_6AL_3584D7C8A, Traes_1DL_EFF35D8EA, Traes_2BL_11A295DD8, Traes_2DS_E3D10BE21,
Traes_3B_4D8D01EDC, Traes_6AL_A18CC316B, EPlTAEG00000001463, Traes_2BL_76BE4AAF8, Traes_6AL_2CE8259D2, TRAES3BF030100060CFD_g, Traes_7DL_E8066BF73, Traes_2BL_CE6A07E1D, Traes_7DS_57C5B8361, Traes_4BL_C412880AE, TRAES3BF011700130CFD_g, Traes_4AL_193A5756A, Traes_4AL_04472899E, Traes_2BL_CF47A74CC, Traes_2BL_C24B5833B, Traes_2AL_3A3918F92, Traes_2DS_06E47A2C8, Traes_3DS_F7202E875, TRAES3BF008300080CFD_g, Traes_4DL_ED91FC50B, Traes_6DL_1CADA782C, Traes_2DS_45219068E, Traes_2BL_B6C152F8D, Traes_4DL_599F12E56, Traes_5AS_1E23B26BC,
TRAES3BF037500090CFD_g, Traes_6AS_5A2E36D79, TRAES3BF026400070CFD_g, Traes_6DS_05165CAE1, Traes_1BL_4D25A4554, Traes_4AL_0174250EB, TRAES3BF026400060CFD_g, Traes_4DS_CE3D7442C, Traes_2DL_24C4F8A11, Traes_7DL_2BF5ECDD8, TRAES3BF040300040CFD_g, Traes_2AL_615D6E997, Traes_7DS_54CDC2F4B, Traes_1BS_718EA770F, TRAES3BF075300020CFD_g, Traes_5DL_CC1A70B2F, Traes_2BL_36A3AB3A2, Traes_1DL_979108604, TRAES3BF276100030CFD_g, Traes_2DL_87F0462EA, Traes_4AS_FBE6E9974, Traes_4AL_3D689F240, TRAES3BF261600010CFD_g, Traes_7DL_484FDBEF3, TRAES3BF037500050CFD_g,
TRAES3BF116200270CFD_g, Traes_6AS_4106E8E28, Traes_1AS_90677C42C, Traes_4AS_B4E9D81C4, Traes_2BL_416726B4E, Traes_6BL_6D7561359, Traes_2BL_B2812711A, Traes_1BS_4BA296C26, Traes_2AS_BB7AAC01E, Traes_2BL_7CE11ABB5, Traes_3B_DC983057B, Traes_5BS_03BBAB2C2, Traes_3DL_135DC9007, Traes_2AS_B1012274C, Traes_6DL_E84B04F49, Traes_2BS_B5DBD3AEA, Traes_7DL_CCA411DA2, Traes_1DL_303C43091, Traes_1BS_FBFA1BC6D, TRAES3BF117800020CFD_g, Traes_5BL_174D06810, Traes_7DS_EFB144315, Traes_2DS_91477C666, Traes_5BS_4DE52F9BA, Traes_4AL_A9363794F,
TRAES3BF090400080CFD_g, Traes_2AL_0293964FF1, Traes_4AL_F482AAA88, Traes_2DS_F5C7BB2A5, Traes_3B_2B45A100D, Traes_1AL_2C64052F0, Traes_1AL_F3CFD43EB, Traes_5BL_CE86730FB, Traes_5BL_282EED725, Traes_4AL_CF0AB0643, Traes_5BL_BF74C88F71, Traes_6BL_30EFB4704, Traes_7AL_A614AAB71, TRAES3BF136100030CFD_g, Traes_2AL_394DE4161, EPlTAEG00000006210, Traes_7AS_2AAF32566, Traes_5DL_E62BE613E, Traes_1AS_20FF2F4501, Traes_5BL_58C4A08F1, Traes_5DS_B794DCAD0, Traes_6BL_5E333EE501, TRAES3BF106100040CFD_g, Traes_4AL_0B707A57D, Traes_2DL_D523361C9,
Traes_7AS_D87C46DD61, TRAES3BF024700080CFD_g, Traes_1BL_6B1921EE7, Traes_5BL_049CB21F11, Traes_4AL_BAB6D28F8, Traes_5BL_894A998F4, Traes_5BS_3CAE7F318, Traes_1BL_2B341FF22, Traes_1DS_FAAF8AEB3, EPlTAEG00000007990, Traes_4DS_A95A65B6B, EPlTAEG00000008482, Traes_4AL_B90EFBE3E, Traes_3B_CC4C8CE31, TRAES3BF110400090CFD_g, Traes_5DL_9380AD9CE, TRAES3BF037700020CFD_g, Traes_7AS_BA050204B, Traes_1AL_0A12DA18E, Traes_2BL_6F3D21EA7, Traes_6AS_78353A44F, Traes_2DS_FBA628ADA, Traes_4AS_0A6EA57C3, Traes_5BL_147964368, Traes_5AS_0A11EC185,
Traes_4AL_B7C432896, Traes_3B_A538C9095, Traes_7AS_AE6E00849, Traes_1AS_09AF70829, TRAES3BF023900060CFD_g, Traes_5DL_146510FC6, Traes_5BL_B3E5A2386, TRAES3BF103100020CFD_g, Traes_3DL_3DB9F1EC5, Traes_4BS_16D02FC1F, Traes_2BL_EB51A1B4A, Traes_2AS_D79A0E837, Traes_7BS_F3B39F1B8, Traes_2BS_3E45E5F03, Traes_4BL_80C8C7E8F, Traes_3AS_6D6ECD59F, Traes_5DL_B62591910, Traes_7BS_D8BBF38F6, Traes_4BS_77F7DD5D3, Traes_2AL_DB4861821, Traes_5DL_5AA37C7BB, Traes_4AS_8ED92AF77, Traes_4AL_F5A5B5E10, Traes_3B_C428452D2, Traes_5BS_F00ABC488,
Traes_2AS_E5BEE3F4A, Traes_2AL_2C0155C8F, Traes_4AS_8F7EA0138, Traes_7DL_494A7D0A8, Traes_7AS_921883BE6, Traes_7BS_E67B3797A, Traes_6DS_1DBF87531, Traes_7AL_14A2B5C82, Traes_7DL_50ED7AFF4, Traes_2BS_94C42CB70, TRAES3BF108100020CFD_g, Traes_5BL_0B5F22C14, TRAES3BF012800060CFD_g, Traes_6BS_CC20739DE, Traes_2DL_D4710E9B3, TRAES3BF089500040CFD_g, Traes_1BS_9DCBAC6D4, Traes_7DS_D01D2D541, Traes_1BL_9CB309216, Traes_5BL_62D4707B0, Traes_5BL_B1C98E55D, TRAES3BF049800010CFD_g, Traes_5DL_400390D41, Traes_7DL_86EEFA04E, EPlTAEG00000008055,
Traes_5DL_919324386, Traes_4DS_33949F884, Traes_4AS_1798FE6D6, Traes_4AS_5C5799ED6, Traes_1BL_30664DC1B, Traes_6BL_455AC0A16, Traes_7AS_E0CFEBBBE, TRAES3BF010400070CFD_g, Traes_5DS_657434AC4, Traes_4BL_38FBC4467, TRAES3BF137200030CFD_g, Traes_2BL_FF82E196C, Traes_2DS_47717E715, Traes_2AL_32CEE7016, Traes_6BS_59495EEC0, Traes_3AS_EBD1E9828, Traes_5DL_11F618A4D, Traes_6DS_82E1E85A4, Traes_5BS_DADEB6442, Traes_6AS_19ABABF67, Traes_3AL_AF1AE5462, TRAES3BF056700010CFD_g, Traes_5BL_B1D508ABC, Traes_2DS_86F47AEE8, Traes_1AS_A1DE8B007,
Traes_6DL_2F14F99C2, Traes_2DL_E42656619, Traes_1AL_21E560AE2, Traes_1AS_85B551D28, Traes_2DL_A951E213C, Traes_7AL_610067281, Traes_1AL_29047BC2B, TRAES3BF115000220CFD_g, TRAES3BF171300030CFD_g, Traes_7DS_FA3B12855, Traes_2BS_AE51B02ED, Traes_7DS_8B5CDE699, Traes_3AS_FE3B3E73D, Traes_3B_2F00BA454, Traes_1AL_C234E74C5, Traes_5DS_502FB4BFA, TRAES3BF116200200CFD_g, Traes_2DS_607E885CF, TRAES3BF078700070CFD_g, Traes_2AS_3FED6E87A, Traes_6DL_00650EDD1, Traes_1BS_C857FB4BD, Traes_2BS_C9A338257, Traes_3AL_A588650D5, Traes_5DL_B04D09C9F,
Traes_5DL_0D8BB1DD6, TRAES3BF003500010CFD_g, Traes_4AL_0A3D7BB7F, Traes_4BS_7F9ED09A6, Traes_6BL_9DCC694A4, Traes_5DL_5DF1A8809, Traes_2BS_FF05B246E, Traes_2AL_F9C42C03F, TRAES3BF015500010CFD_g, TRAES3BF029000020CFD_g, Traes_1DL_33A487FF6, Traes_7AL_B72D3D89F, Traes_7AS_884E046B9, Traes_5DS_34DEF89DE, Traes_5BL_C3F3A871A, Traes_6DS_DDDDD4154, Traes_2BL_3C2184ED4, TRAES3BF026000050CFD_g, Traes_2BL_631F0C8BA, Traes_4DL_5A9B01657, Traes_6AL_61011E60D, TRAES3BF078300040CFD_g, Traes_4DL_F235A3461, Traes_2AL_1CDBDA918, Traes_7DL_BBE15112E,
TRAES3BF068500160CFD_g, Traes_2BS_2C08B5129, Traes_6AS_FEB8AED13, Traes_2AS_E5D8CD0FC, Traes_7DL_83F65B888, Traes_4AS_B51EE7047, Traes_5DL_BBE1FF420, TRAES3BF037100020CFD_g, EPlTAEG00000002589, Traes_7DS_DFFC5FC96, Traes_2DL_9E4682269, Traes_5AL_46C35E520, TRAES3BF123200020CFD_g, Traes_4DL_5DE8AC918, Traes_2BS_02A1D8B64, Traes_4DL_E4CF2BFBC, Traes_4DL_9EE638204, Traes_4BL_A7420FB2A, Traes_4DL_1797B7457, Traes_6AS_EE8BA0A57, Traes_2DL_EF97CB839, Traes_4DL_EF568CD25, Traes_2AS_BBE5262D9, Traes_4DS_FD243828E, Traes_4AS_063A9B72A,
TRAES3BF010400040CFD_g, Traes_7DL_56EA43DEF, TRAES3BF142600020CFD_g, Traes_5DL_7C48D896E, Traes_2DL_69CA30267, Traes_5BS_C460CEDFB, TRAES3BF016800030CFD_g, Traes_4DL_6A47BD98B, Traes_5DL_497C59078, Traes_2DL_7AEA2AF75, TRAES3BF093300020CFD_g, Traes_1BL_083BD03C9, TRAES3BF151800020CFD_g, Traes_2DL_E95A6A101, Traes_2BL_A50C37710, Traes_2DL_C5CA5148F, Traes_5BL_418A300BD, Traes_1BL_CF0FA226A, Traes_4BL_8CD051A5F, TRAES3BF066900040CFD_g, Traes_1AL_A3A29B974, Traes_4BS_76F773B8A, TRAES3BF064700020CFD_g, TRAES3BF110300030CFD_g, Traes_5BL_46BE940B0,
Traes_1AL_F4FE96E3B, Traes_5BL_F48D1D3C6, Traes_6DS_93C7DA226, Traes_1AS_05916C12F, Traes_4DL_BE9B0E1A6, Traes_2AS_D3B877D1C, Traes_4DL_874B7B04D, TRAES3BF045200020CFD_g, Traes_5BS_83CDABBCF, Traes_4AL_A968ABA88, TRAES3BF091800070CFD_g, Traes_5AS_AB57A07C1, Traes_2BS_5271059D2, Traes_6AS_BC0BD9D84, Traes_2AL_ABDE8A1E1, Traes_2DL_2A7F4D87B1, TRAES3BF090300130CFD_g, Traes_4AL_C5D0CF406, Traes_1AL_8BA01E8D3, Traes_5DL_F86CFD34B, TRAES3BF093600020CFD_TG, Traes_6DS_BD6C73516, Traes_5BS_09003FAF3, Traes_4BS_9F3A928B7, TRAES3BF086400040CFD_g,
Traes_2BL_26146B0C8, Traes_2BS_F41169FD5, Traes_6AL_0A83F4D11, TRAES3BF033000050CFD_g, Traes_3DS_5FA3D5EF4, Traes_4AS_A254D5597, Traes_4AS_8D7CEBCE0, Traes_4DS_F0D78C97E, Traes_6AS_EFA364140, Traes_7AL_E29F805BB, Traes_2AL_6DC689FA5, Traes_6DS_DDBD7E4E1, Traes_4AL_0A3118E38, TRAES3BF099900010CFD_g, Traes_6DS_2DCB2162F, Traes_4BL_96AB539DC, Traes_7AL_1C7BD24FB, Traes_7AS_BE336DC2E, Traes_2DS_A5B0DB915, TRAES3BF011100010CFD_g, Traes_5DS_2231614CA, TRAES3BF015400010CFD_g, Traes_2DL_F602A72B7, Traes_1BL_76750195C, TRAES3BF090100100CFD_g,
Traes_2AL_C5E72A7C5, Traes_6DS_F78138578, Traes_2AL_C70217249, Traes_2AS_0CDF65B63, Traes_1AL_DEB3A0A18, Traes_7BL_68517E941, Traes_7BL_455C22003, TRAES3BF104400140CFD_g, Traes_5BL_C233FB8CB, Traes_1BS_D62813EDF, Traes_2BL_D21167F08, Traes_1BS_9B02A2B66, Traes_7AS_F307776D7, TRAES3BF114300100CFD_g, TRAES3BF035200080CFD_g, Traes_4DL_EECA52AE8, Traes_6AS_91025C627, Traes_2DS_35EE45BA2, Traes_6DL_E3F8412B5, TRAES3BF066900130CFD_g, TRAES3BF010400460CFD_g, EPlTAEG00000009189, TRAES3BF118400050CFD_g, Traes_2AS_60C095C30, Traes_2AL_D3AD1A249,
Traes_5BL_0639049591, Traes_3AS_7D9D9AC60, Traes_5BL_4497A137C, Traes_6BL_A250E7FA8, Traes_2DL_8637B1269, Traes_6AS_61778A4EB, Traes_4BL_D5099E761, TRAES3BF021900050CFD_g, Traes_2DS_6C34B489A, Traes_4AL_00E0A8E92, TRAES3BF117200030CFD_g, TRAES3BF071000010CFD_g, Traes_2AS_B68F928B3, Traes_1AL_B01211A03, Traes_4BL_C62EB55A7, Traes_1DS_5A7302FDE, EPlTAEG00000000837, Traes_2BS_747885F4C, Traes_1DS_E79FE78F6, Traes_7DL_FEBC51EF8, Traes_6DS_C1F9EAF02, TRAES3BF012600040CFD_g, Traes_1BS_D86496196, Traes_4DL_A74B9AF77, TRAES3BF086600030CFD_g,
Traes_1DL_2997D073B, TRAES3BF002700030CFD_g, Traes_4AL_922EC410A, Traes_5BL_54241D412, Traes_4AS_F10530F6D1, Traes_6AL_56964CC95, Traes_2AL_355107900, Traes_4DL_041C07862, Traes_1AL_32CCF4E72, Traes_2BS_4586741C3, Traes_2DS_C6B631387, Traes_5BL_F8B465411, Traes_6AS_620285F3F, Traes_1BL_921B59F2E, Traes_7DL_6DAC225CF, Traes_6AS_27F061A1C, TRAES3BF029700080CFD_g, Traes_4AS_8E7D137781, TRAES3BF046300040CFD_g, Traes_2BL_09A0F0D2D, TRAES3BF081300010CFD_g, Traes_1AL_30E32482D, Traes_6BL_905A374B2, Traes_5BL_AF67BF4C6, TRAES3BF026400110CFD_g,
TRAES3BF145200010CFD_g, Traes_7BL_FDBCE182C, Traes_2DS_B88E0139E, TRAES3BF057900150CFD_g, Traes_5AL_1A0B3BEAF, Traes_4AL_0CF5CE911, Traes_6DS_1188E0036, Traes_7AL_10CDA1C0B, TRAES3BF116200320CFD_g, Traes_2BL_264CE0C2E, Traes_2DL_E08A46437, Traes_5DL_E86849FC3, Traes_5BS_19010BBF8, TRAES3BF267300040CFD_g, Traes_1AS_7350AC7C8, Traes_2AL_6DBE53D62, Traes_4DS_ED5F49735, Traes_1DS_205D3AC8B, Traes_6BL_58DBE9834, Traes_5BS_80242E7D6, Traes_4BL_AA77255A2, Traes_4AL_81A97AFD2, Traes_4DS_F5A30F605, Traes_2DL_FD43C5668, Traes_1AS_68C560D6D,
Traes_1AL_60E2BFEA71, TRAES3BF068900060CFD_g, Traes_2BL_AC94170AA, Traes_2BL_7903FE517, Traes_2AL_3F1A87585, Traes_2AL_BA9B45D41, Traes_5BS_FD7615DE9, TRAES3BF268900110CFD_g, Traes_6AS_3D4A54CC2, Traes_3DS_01B30A76D, Traes_1AL_40D1E0954, Traes_6DL_4EB3C5C2E, Traes_4DL_87A59704D, Traes_5BS_57BE3DA66, TRAES3BF089600080CFD_g, Traes_5DL_DF52B7CB3, Traes_2AL_AD5CC7BD0, Traes_5DS_DEDFB839A, Traes_6AL_391580249, Traes_2AS_C7FDEDE27, TRAES3BF045500110CFD_g, Traes_5AS_BFA9CA7F2, Traes_4AS_58DE58B00, Traes_6BL_213A83363, Traes_1DS_CC44C30ED,
Traes_4BL_C69F7958D, Traes_1BL_F85EBA07F, Traes_3B_3BFB43232, TRAES3BF072600070CFD_g, Traes_2BL_3BC8EA38A, Traes_7AS_8258199A0, TRAES3BF013700040CFD_g, TRAES3BF057900120CFD_g, EPlTAEG00000003409, TRAES3BF083000030CFD_g, Traes_4BS_B5519C4BF, Traes_4DL_7A688107B, Traes_4DL_BAE07F1A8, Traes_4BL_0880EC1ED, Traes_2AS_C613463EC, Traes_4AS_669BAF6C7, Traes_1BS_DB050544B, TRAES3BF057300020CFD_g, Traes_2BL_01647D965, Traes_4BL_6CBFA2771, TRAES3BF089800040CFD_g, Traes_2AS_BF1414EBE, Traes_4BL_73E79F141, Traes_2DS_723F8771B, TRAES3BF036500020CFD_g,
Traes_1BL_CAA42E07E, Traes_2DS_6C5462160, Traes_2DL_48976AF59, EPlTAEG00000007384, Traes_6AL_7129D6A64, Traes_6DS_78211FFA0, TRAES3BF151600050CFD_g, Traes_2BL_CA6D7F377, TRAES3BF094200090CFD_g, Traes_7DS_E218FDAF2, Traes_1AL_610CBEE3F, Traes_7AS_503B57D77, Traes_5BL_AF4BDE753, Traes_7AS_4DF6B448E, Traes_4AS_4B236E907, Traes_1DL_D849C7741, TRAES3BF266400020CFD_g, Traes_5BL_A8C19DCED1, Traes_6AS_118612103, EPlTAEG00000005584, Traes_7DS_952325CE0, Traes_6AL_169819CDF, Traes_6DL_04F818D04, Traes_1BL_DB8D5ECC9, Traes_2DL_24709EE43,
TRAES3BF064700010CFD_g, Traes_7AS_25D8C69E9, Traes_7BL_6C172D96D, Traes_1AL_D82F66A9D, Traes_1DL_C1FED70BB, Traes_2AS_7967EE804, Traes_1BS_0FB05D6C4, Traes_2BL_A0BD5C860, Traes_4AL_09739B069, Traes_1BL_693AAEFE5, Traes_5DL_1861C7DC5, Traes_6DL_C20FB9D01, Traes_3B_7D44EEA5C1, Traes_4DL_8F8167BDE, Traes_2BL_2A661DF3C, TRAES3BF092000090CFD_g, Traes_1BL_7404B9D87, TRAES3BF152900030CFD_g, Traes_5BS_47DF8FE89, Traes_5DL_934AD0677, TRAES3BF084900050CFD_g, Traes_4DS_75ADC8B4C, Traes_2BS_435719967, Traes_3B_D5917ADF6, Traes_1BL_6401A85E7,
Traes_4AS_745A8385E, TRAES3BF084700050CFD_g, Traes_5DL_A9F1C97E3, Traes_2BS_456235DA9, Traes_6AL_86A6201E2, Traes_5BS_DBEA2794C, Traes_1BS_EA92271FC, TRAES3BF080100030CFD_g, Traes_3AS_02FBA2155, Traes_5DS_8471D9E4E, Traes_4BS_691474F5B, Traes_2BS_DF4ACC801, Traes_2AS_C04C80450, Traes_4DS_CA0CC6D34, Traes_2AS_88D6A69DD, Traes_4AS_A03AC635D, Traes_6AS_C68A3B83A, Traes_4AL_DEDDEE2BB, TRAES3BF128700040CFD_g, TRAES3BF045500290CFD_g, Traes_4BS_848DC99B5, Traes_5BL_87B2B02B0, Traes_5DL_0DCFC1E75, TRAES3BF082600100CFD_g, Traes_6BS_746041E12,
Traes_2AL_58F5E3F70, Traes_2DS_1D89E0C7E, Traes_2DL_D55F0FC5F, TRAES3BF089000220CFD_g, Traes_2DS_5DBB8CF73, TRAES3BF077100010CFD_g, Traes_6AS_6612DF8D7, Traes_4AL_2A9642918, TRAES3BF089400060CFD_g, Traes_4AL_CF854A8E8, Traes_2BL_C94C7EAAF, Traes_4BS_FFA9D6D63, Traes_4BS_D1279A1BC, Traes_4AL_873E4F2F7, Traes_4AL_1054E4D3F, Traes_2BS_1D4629397, Traes_5DL_04E7A18F4, Traes_4DL_7D1DE067B, Traes_1AL_D963D0691, Traes_6DS_C99E36CB9, Traes_7DL_32EEA9748, Traes_1BS_CE06AFBE0, Traes_4BS_363B081EB, Traes_5BS_57A319765, Traes_1BL_0861B4F36,
Traes_7BL_97AC3748A, Traes_5BL_209D4B5DC, Traes_6AS_2FC18A5B9, Traes_5BS_1DCDBA9A0, Traes_6AS_06129A27E, Traes_1AS_A058C4EBA, Traes_5DL_8FA3CC2F3, TRAES3BF144700080CFD_g, Traes_5BL_4F277010C, Traes_2BL_052C01E80, Traes_5DL_1170F57B2, TRAES3BF096800090CFD_g, Traes_5BL_0BFAE33B9, EPlTAEG00000003517, Traes_2DL_AD26834B6, Traes_2BL_465007C3F, Traes_6AS_E8AEEB7F7, Traes_4BL_1A6408F51, Traes_6DS_764EC2D49, Traes_4AL_7B4A599EC, EPlTAEG00000003035, Traes_3AS_3B1466678, Traes_2BL_5B0460EA4, Traes_6DS_A68DC61AF, Traes_4AL_AA326BB25,
EPlTAEG00000009241, Traes_4BS_E134497CD, Traes_4DS_F057D6C80, TRAES3BF064800010CFD_g, Traes_4DS_6F6CAA881, Traes_5BL_00A93C428, Traes_7DL_C24E4735D, Traes_1DS_F40AC713C, Traes_1BL_CFD471B75, Traes_3AL_C3F4BF5B9, Traes_4BS_16B8E31E6, Traes_1DS_550739F69, EPlTAEG00000004627, Traes_6AS_C41764736, Traes_2BL_03D157FCD, Traes_1BS_417F1AF37, Traes_6AS_E89EE5F07, Traes_4AS_4910E9FC0, Traes_5DL_1561C3F21, Traes_6DS_62213AC97, Traes_4BS_79DBEF959, Traes_5BL_96511D473, TRAES3BF105300090CFD_g, Traes_4AL_C30406196, TRAES3BF024300140CFD_g,
TRAES3BF101100110CFD_g, Traes_2DS_EDBF2EF6D, Traes_1AL_391D08F28, Traes_2DS_5E0483E62, Traes_7AL_051AEA32C, Traes_3DL_71B381509, Traes_5DS_EA54F7927, Traes_6AS_C487AFCE8, Traes_4BL_9EF8EA39E, Traes_4BL_3E65ACF2B, TRAES3BF016100020CFD_g, Traes_5BL_432E6B887, Traes_1BL_B652EDEF0, Traes_6AL_A0B16E099, Traes_2DL_59719A939, Traes_5BL_DC6216475, Traes_6AL_02AE44445, Traes_1AL_5ABFDA8AC, Traes_5BL_45451B547, Traes_1DS_4059A1EB5, Traes_2BL_356EFF2B9, Traes_2AL_BC7774554, TRAES3BF008100020CFD_g, Traes_7DS_5BC7069B8, Traes_4BL_CC848A2F6,
Traes_4AL_3D2B5B7A8, Traes_4BL_ABC469DEE, Traes_6DL_E9B722006, TRAES3BF014100060CFD_g, Traes_5BL_D6AED3D85, Traes_4DL_CE62F16B1, TRAES3BF116700010CFD_g, TRAES3BF025700080CFD_g, Traes_5BL_4FED4BFA9, Traes_1DS_638801C2E, Traes_2DL_38738FFB7, Traes_1BL_C4FF9CC68, Traes_5BL_27472CB6F, Traes_4DS_F7ED3C19B, Traes_1BL_1837085FF, Traes_2DS_3017E946B, Traes_2BL_94B94A42C, TRAES3BF069100050CFD_g, Traes_5BL_F8D25EED7, Traes_7DS_E0BE28F79, Traes_4BL_73C7B8662, Traes_2BL_5CDB98C6D, Traes_3AS_5D3F28C58, Traes_2DL_08ED30064, Traes_3AL_E7124368C,
Traes_6DL_D7A4A51CE, Traes_7DL_1A45BDE27, Traes_1AS_528871466, Traes_2BL_7B50D9C87, Traes_7DL_6D6E5988C, Traes_2DS_3AB99E493, Traes_1BS_8927B4ADE1, Traes_4AL_ADE3588FA, Traes_5AL_8BBC5B7B8, TRAES3BF082800150CFD_g, Traes_2DS_171789786, Traes_5DL_254F23DBD, Traes_7BL_E06D2A606, Traes_4DL_E1C031D67, Traes_2BL_1C4779B4D, Traes_4BS_D5FACEFF91, Traes_2AL_1A343C510, Traes_5DL_C55DE0301, Traes_1AL_E320F226B, TRAES3BF078400030CFD_g, Traes_2BS_1C1C3CF4B, Traes_6DL_448ED5FE6, Traes_4BL_9169413D4, Traes_7DL_06785BEE8, Traes_4AL_F04F9FDF5,
Traes_4BL_3B66BEC98, TRAES3BF020200060CFD_g, Traes_4DS_FFB8953E7, TRAES3BF012400040CFD_g, Traes_5BL_7C45476B3, Traes_2AS_46CE250F5, Traes_2BL_41EDFCA77, Traes_5BL_1A2009562, TRAES3BF112800020CFD_g, TRAES3BF010400390CFD_g, Traes_5BL_7E8BF5364, Traes_5DL_0EB8336E9, Traes_6DL_BD842B321, Traes_7DL_371952BE9, Traes_7DL_62ED0C2D9, Traes_4AL_921EC1A0F, Traes_2AL_8AE9AC2A9, Traes_2AL_A03E89E881, Traes_4DS_6F6CAA8811, Traes_4AL_A7BA1F61B, Traes_1BS_44C7DCE78, Traes_1BS_68CB9BCB3, TRAES3BF083200050CFD_g, TRAES3BF026500180CFD_g, Traes_2BS_B8E7189CF,
Traes_6AL_ED19B39CA, Traes_5BS_B691C6114, Traes_1AS_EE6283EB8, Traes_1BS_A5299122E, Traes_4DL_7A6B3C5B4, TRAES3BF087600010CFD_g, Traes_2DS_D978D530B, Traes_2DL_B6FF3EF10, Traes_1AL_029033BAF, Traes_1DS_1BE7230F5, Traes_4DL_CE632E81D, Traes_7DL_EB22D3FCE, Traes_4DS_786E68ED4, Traes_3AL_350DFFE84, Traes_6AS_3E4A387BF, Traes_7DS_B6EC17328, Traes_2AS_1E8EEBA46, Traes_6AS_9E0AC7844, Traes_1BS_DBA7A1040, Traes_4BS_2EF28EDA6, EPlTAEG00000003935, Traes_4BS_929E7B27B, TRAES3BF059200010CFD_TG, TRAES3BF081300050CFD_g, Traes_6AS_A1CD1A773,
EPlTAEG00000000433, Traes_7DL_F0D3616F9, Traes_4AS_98710A490, TRAES3BF105400020CFD_g, Traes_7BS_D6F7C6196, Traes_2DS_9A20BB46C, Traes_2BS_6DFD98F11, Traes_2BL_B0D669AD9, TRAES3BF033000030CFD_g, Traes_2BS_5BE42A98E, Traes_2BL_EDACDB387, Traes_1AL_7A7AF6EBA, Traes_1DS_6DC9F7B79, TRAES3BF016700040CFD_g, Traes_4AL_148C58509, Traes_5AL_79E6A58E6, Traes_1DL_1E7B1AA3F, Traes_6AS_2A59D8EDC, Traes_2BS_C270C0C9F, TRAES3BF023500040CFD_g, TRAES3BF013700050CFD_g, Traes_2BS_879C9F664, Traes_5BL_D440CDD87, Traes_2DL_F4640A08C, Traes_2BL_BA71DD685,
Traes_1AL_D7C0EC7C1, TRAES3BF090400120CFD_g, Traes_7DL_3EA08B5D0, Traes_2BS_B39518F8F, TRAES3BF056900040CFD_g, Traes_6DL_8AA89780B, Traes_6AL_2EB655124, Traes_4DS_57F2E371B, TRAES3BF028700060CFD_g, Traes_3B_0A0C82DA7, TRAES3BF042500020CFD_g, Traes_4AL_D5A87654A, Traes_2DL_D6FE35F38, Traes_4BL_2C38E2846, Traes_2DL_2BBBA8AF9, Traes_1BS_3C7070774, Traes_4BL_BE2FDB2CD, TRAES3BF052700230CFD_g, Traes_1BL_5F930EDC7, Traes_2DS_E627C4F49, Traes_2BS_22C910CDC, Traes_7AL_625C36B07, Traes_2DL_217C5814F, Traes_4AS_F10530F6D, Traes_2DL_69512CA6E,
Traes_5BL_292516643, Traes_6AL_E35C8085A, Traes_4AL_D754DC960, Traes_4AL_CB455818E, TRAES3BF279500020CFD_g, Traes_2BS_5EBC88E56, Traes_1BS_BDA7E2864, Traes_3B_AFA81CB35, Traes_1BS_83B054EC2, Traes_6AL_BFEEFB9EF, Traes_1AL_9FA78D096, Traes_4DS_D18C9802A, Traes_5BL_D0D2C74E9, TRAES3BF091800110CFD_g, EPlTAEG00000003882, Traes_2BS_2DF6D06D5, Traes_4AL_4958FAA68, Traes_4DL_D0E3F7A84, Traes_2BL_07A7E8861, Traes_6DS_BF460054E, Traes_5DL_5797A124C, Traes_1DS_07BDA3BF7, Traes_1AL_49CB6A690, Traes_4DL_5E464A893, TRAES3BF117500070CFD_g,
Traes_1AL_0753233FD, TRAES3BF035900040CFD_g, TRAES3BF104000050CFD_g, Traes_7DL_7BAA9EBDD, Traes_1BL_BD721F2E3, Traes_2DL_1D4D0A64B, Traes_5DL_EAC9AB075, Traes_6DL_F1E889CE5, Traes_2AS_4ABF31B89, Traes_2DS_DDE572DEC, Traes_1BS_7969E7A0B, Traes_2BS_A453E0886, Traes_1AS_860F1C549, Traes_2BL_9A2BFD5E3, Traes_7DL_7CBA513CB, Traes_7DL_5DF358135, TRAES3BF007500030CFD_g, Traes_4BL_2912E725F, Traes_2BS_B1DD4D5E2, Traes_5BL_5D5C7DAD2, TRAES3BF030500040CFD_g, Traes_6AS_0E1CF2A881, Traes_6AL_93E30EF31, Traes_5BL_852C30796, Traes_6DS_BFC4E8660,
Traes_4BL_17421083C, Traes_5DS_0FDC4C1CE, Traes_2AL_E3AFEC6501, Traes_7AS_13B014806, Traes_5BS_55D8701CA, Traes_5BL_7FE1F579A, TRAES3BF028200020CFD_g, Traes_5DS_F8172A424, Traes_1BS_566CEE7F6, Traes_5AS_7394863FC, Traes_4BS_288EDB690, Traes_4DS_C1A0731B6, TRAES3BF024300070CFD_g, Traes_4BS_2564C6F4D, Traes_4AL_30684624B, Traes_2BL_D33683EE9, Traes_4BL_0E455CCE8, Traes_2AL_A178D0936, TRAES3BF267300020CFD_g, Traes_3AL_5AC012F15, EPlTAEG00000000142, Traes_2AS_9BEAB8914, EPlTAEG00000007288, Traes_2DS_3041511D9, Traes_2BL_A15EAEBA6
